# Sphingolipid metabolism - Paenibacillus roseipurpureus
KEGG pathway proo00600
Organism: Paenibacillus roseipurpureus (Prokaryotes > Bacteria > Bacilli > Paenibacillus)
The steps and any description are KEGG's general ones. This genome's genes are matched to them by orthology.
Class: Metabolism > Lipid metabolism

[Reactions]
  Digalactosylceramide => Galactosylceramide. Digalactosylceramide + H2O <=> Galactosylceramide + D-Galactose (R04019, EC 3.2.1.22). Catalysed by alpha-galactosidase: MJB10_03345; alpha-galactosidase: MJB10_09260, MJB10_15865, MJB10_17105, MJB10_17460.
  Lactosylceramide => Glucosylceramide. Lactosylceramide + H2O <=> Glucosylceramide + D-Galactose (R03355, EC 3.2.1.23). Catalysed by beta-galactosidase: MJB10_08340, MJB10_08865, MJB10_16130.
  alpha-D-Galactosyl-(1->4)-beta-D-galactosyl-(1->4)-beta-D-glucosyl-(1<->1)-ceramide => Lactosylceramide. alpha-D-Galactosyl-(1->4)-beta-D-galactosyl-(1->4)-beta-D-glucosyl-(1<->1)-ceramide + H2O <=> D-Galactose + Lactosylceramide (R03618, EC 3.2.1.22). Catalysed by alpha-galactosidase: MJB10_03345; alpha-galactosidase: MJB10_09260, MJB10_15865, MJB10_17105, MJB10_17460.

[Other genes on the map]
  MJB10_09560
